MapMan bin: Vesicle trafficking > post-Golgi trafficking > target membrane fusion > regulation > regulatory protein (VPS45)
Species: Triticum aestivum
Database: MapMan bin assignment (PLAZA 5.0)
Identifier: 22.3.5.2.1
Parent bin: Vesicle trafficking > post-Golgi trafficking > target membrane fusion > regulation

Genes assigned to this bin (3):
- LOC123045081 (vacuolar protein sorting-associated protein 45 homolog)
- LOC123052920 (vacuolar protein sorting-associated protein 45 homolog)
- LOC123188877 (vacuolar protein sorting-associated protein 45 homolog)
